Vesicle trafficking > post-Golgi trafficking > vesicle tethering > GARP/EARP complexes > component VPS53/HIT1
Populus trichocarpa, MapMan bin assignment (PLAZA 5.0)

Identifier: 22.3.4.8.3
Parent bin: Vesicle trafficking > post-Golgi trafficking > vesicle tethering > GARP/EARP complexes

Genes assigned to this bin (1):
- LOC7455871 (vacuolar protein sorting-associated protein 53 A)
